Steroid biosynthesis in Paramormyrops kingsleyae

Class: Lipid metabolism. Proteins placed by automatic annotation (unreviewed entries).

Other members. Genes: ENSPKIG00000001260.1 (A0A3B3R777)
